A KEGG organism pathway
Organism: Streptomyces buecherae (Prokaryotes > Bacteria > Actinomycetota > Streptomyces)
The steps and any description are KEGG's general ones. This genome's genes are matched to them by orthology.

Reactions:
  Dolichyl phosphate D-mannose + [Protein]-L-serine <=> Dolichyl phosphate + G13027 (R07620, EC 2.4.1.109). Catalysed by dolichyl-phosphate-mannose-protein mannosyltransferase: H7H31_12110.

The pathway described above: Other types of O-glycan biosynthesis - Streptomyces buecherae
KEGG pathway sby00514
Class: Metabolism > Glycan biosynthesis and metabolism

O-linked glycosylation is the attachment of monosaccharides to the hydroxyl groups of amino acids, mostly serine and threonine, and is found in eukaryotes, archaea and bacteria. O-glycans exhibit diverse types of modifications where the innermost monosaccharide is N-acetylgalactosamine (map00512), mannose in mammals (map00515), and others (this map) including N-acetylglucosamine, fucose, glucose, galactose, mannose in yeast and arabinose in plants.
